# Thiamine metabolism - Malaciobacter pacificus
KEGG pathway apai00730
Organism: Malaciobacter pacificus (Prokaryotes > Bacteria > Campylobacterota > Malaciobacter)
Projected from a reference pathway through KEGG orthologs, so not all of it need apply to this organism.
Class: Metabolism > Metabolism of cofactors and vitamins

Thiamine biosynthesis, prokaryotes, AIR (+ DXP/tyrosine) => TMP/TPP (module M00127, partly present)
Step 1: Sulfur-carrier protein => Adenylyl-[sulfur-carrier protein]. Reaction R07459. No gene is listed for this step.
Step 2: Adenylyl-[sulfur-carrier protein] => Thiocarboxy-[sulfur-carrier protein]. [Enzyme]-S-sulfanylcysteine + Adenylyl-[sulfur-carrier protein] + Reduced acceptor <=> AMP + Thiocarboxy-[sulfur-carrier protein] + [Enzyme]-cysteine + Acceptor (R07461, EC 2.8.1.4). Catalysed by tRNA uracil 4-sulfurtransferase: thiI (APAC_1035).
Step 3: New starting compound: L-Tyrosine => Iminoglycine. Reaction R10246. No gene is listed for this step.
Step 4: 1-Deoxy-D-xylulose 5-phosphate + Iminoglycine + Thiocarboxy-[sulfur-carrier protein] => 2-[(2R,5Z)-2-Carboxy-4-methylthiazol-5(2H)-ylidene]ethyl phosphate. 1-Deoxy-D-xylulose 5-phosphate + Iminoglycine + Thiocarboxy-[sulfur-carrier protein] <=> 2-[(2R,5Z)-2-Carboxy-4-methylthiazol-5(2H)-ylidene]ethyl phosphate + Sulfur-carrier protein + 2 H2O (R10247, EC 2.8.1.10). Catalysed by thiazole synthase: thiG (APAC_0218).
Step 5: 2-[(2R,5Z)-2-Carboxy-4-methylthiazol-5(2H)-ylidene]ethyl phosphate => 2-(2-Carboxy-4-methylthiazol-5-yl)ethyl phosphate. Reaction R09977. No gene is listed for this step.
Step 6: New starting compound: Aminoimidazole ribotide => 4-Amino-2-methyl-5-(phosphooxymethyl)pyrimidine. Aminoimidazole ribotide + S-Adenosyl-L-methionine <=> 4-Amino-2-methyl-5-(phosphooxymethyl)pyrimidine + 5'-Deoxyadenosine + L-Methionine + Formate + CO (R03472, EC 4.1.99.17). Catalysed by phosphomethylpyrimidine synthase: thiC (APAC_0146).
Step 7: 4-Amino-2-methyl-5-(phosphooxymethyl)pyrimidine => 4-Amino-5-hydroxymethyl-2-methylpyrimidine diphosphate. ATP + 4-Amino-2-methyl-5-(phosphooxymethyl)pyrimidine <=> ADP + 4-Amino-5-hydroxymethyl-2-methylpyrimidine diphosphate (R04509, EC 2.7.4.7). Catalysed by hydroxymethylpyrimidine/phosphomethylpyrimidine kinase: thiD (APAC_1199).
Step 8: 4-Amino-5-hydroxymethyl-2-methylpyrimidine diphosphate + 2-(2-Carboxy-4-methylthiazol-5-yl)ethyl phosphate => Thiamin monophosphate. 4-Amino-5-hydroxymethyl-2-methylpyrimidine diphosphate + 2-(2-Carboxy-4-methylthiazol-5-yl)ethyl phosphate <=> Thiamin monophosphate + Diphosphate + CO2 (R10712, EC 2.5.1.3). Catalysed by thiamine-phosphate pyrophosphorylase: APAC_0334, thiE (APAC_0487).
Step 9: Thiamin monophosphate => Thiamin diphosphate. ATP + Thiamin monophosphate <=> ADP + Thiamin diphosphate (R00617, EC 2.7.4.16). Catalysed by thiamine-monophosphate kinase: thiL (APAC_0774).

Thiamine salvage pathway, HMP/HET => TMP (module M00899, partly present)
Step 1: 5-(2-Hydroxyethyl)-4-methylthiazole => 4-Methyl-5-(2-phosphooxyethyl)thiazole. Reaction R04448. No gene is listed for this step.
Step 2: New starting compound: 4-Amino-5-hydroxymethyl-2-methylpyrimidine => 4-Amino-2-methyl-5-(phosphooxymethyl)pyrimidine. ATP + 4-Amino-5-hydroxymethyl-2-methylpyrimidine <=> ADP + 4-Amino-2-methyl-5-(phosphooxymethyl)pyrimidine (R03471, EC 2.7.1.49). Catalysed by hydroxymethylpyrimidine/phosphomethylpyrimidine kinase: thiD.
Step 3: 4-Amino-2-methyl-5-(phosphooxymethyl)pyrimidine => 4-Amino-5-hydroxymethyl-2-methylpyrimidine diphosphate. Reaction R04509 (thiD), as in step 7 of module M00127.
Step 4: 4-Amino-5-hydroxymethyl-2-methylpyrimidine diphosphate + 4-Methyl-5-(2-phosphooxyethyl)thiazole => Thiamin monophosphate. 4-Amino-5-hydroxymethyl-2-methylpyrimidine diphosphate + 4-Methyl-5-(2-phosphooxyethyl)thiazole <=> Diphosphate + Thiamin monophosphate (R03223, EC 2.5.1.3). Catalysed by thiamine-phosphate pyrophosphorylase: APAC_0334, thiE.

Further reactions
Thiamin diphosphate => Thiamin triphosphate. Thiamin diphosphate + ADP <=> Thiamin triphosphate + AMP (R11319, EC 2.7.4.3). Catalysed by adenylate kinase: adkII (APAC_0818), adk (APAC_0819).
D-Glyceraldehyde 3-phosphate + Pyruvate => 1-Deoxy-D-xylulose 5-phosphate. Pyruvate + D-Glyceraldehyde 3-phosphate <=> 1-Deoxy-D-xylulose 5-phosphate + CO2 (R05636, EC 2.2.1.7). Catalysed by 1-deoxy-D-xylulose-5-phosphate synthase: dxs (APAC_0256).
[Enzyme]-cysteine + L-Cysteine => [Enzyme]-S-sulfanylcysteine. [Enzyme]-cysteine + L-Cysteine <=> [Enzyme]-S-sulfanylcysteine + L-Alanine (R07460, EC 2.8.1.7). Catalysed by cysteine desulfurase: iscS (APAC_0680).
